Pathway: Porphyrin metabolism - Bifidobacterium pseudolongum
KEGG pathway bpsp00860
Organism: Bifidobacterium pseudolongum (Prokaryotes > Bacteria > Actinomycetota > Bifidobacterium)
Genes are placed on KEGG's reference pathway by orthology. The organism may not use every step.
Class: Metabolism > Metabolism of cofactors and vitamins

## Reactions
L-Glutamate => L-Glutamyl-tRNA(Glu). tRNA(Glu) + L-Glutamate + ATP <=> L-Glutamyl-tRNA(Glu) + Diphosphate + AMP (R05578, EC 6.1.1.17). Catalysed by glutamyl-tRNA synthetase: AH67_01210.
Uroporphyrinogen III => Coproporphyrinogen III. Uroporphyrinogen III <=> Coproporphyrinogen III + 4 CO2 (R03197, EC 4.1.1.37). Catalysed by uroporphyrinogen decarboxylase: AH67_02440.
Uroporphyrinogen I => Coproporphyrinogen I. Uroporphyrinogen I <=> Coproporphyrinogen I + 4 CO2 (R04972, EC 4.1.1.37). Catalysed by uroporphyrinogen decarboxylase: AH67_02440.
